CTP biosynthesis via de novo pathway in Nitratireductor basaltis

Class: Pyrimidine metabolism. Proteins placed by automatic annotation (unreviewed entries).

Sub-pathway: UDP from UMP (UMPK route)
Step 1 of 1: UMP kinase (EC 2.7.4.22). Genes: pyrH (EL18_01220, A0A084UB54)
  UMP + ATP = UDP + ADP [RHEA:24400]

Sub-pathway: CTP from UDP
Step 2 of 2: CTP synthase (glutamine hydrolyzing) (EC 6.3.4.2). Genes: pyrG (EL18_01000, A0A084UAI7)
  UTP + L-glutamine + ATP + H2O = CTP + L-glutamate + ADP + phosphate + 2 H(+) [RHEA:26426]
  L-glutamine + H2O = L-glutamate + NH4(+) [RHEA:15889]
  UTP + NH4(+) + ATP = CTP + ADP + phosphate + 2 H(+) [RHEA:16597]
